Organism: Lactiplantibacillus mudanjiangensis. Proteins placed by automatic annotation (unreviewed entries).

Sub-pathway: (R)-pantoate from 3-methyl-2-oxobutanoate
Step 2 of 2: 2-dehydropantoate 2-reductase (EC 1.1.1.169). Genes: MUDAN_MDHGFNIF_03391 (A0A660DZZ3), MUDAN_MDHGFNIF_00806 (A0A660E9I5)
  (R)-pantoate + NADP(+) = 2-dehydropantoate + NADPH + H(+) [RHEA:16233]

Sub-pathway: beta-alanine from L-aspartate
Step 1 of 1: aspartate 1-decarboxylase (EC 4.1.1.11). Genes: panD (MUDAN_MDHGFNIF_00657, A0A660E2Z8)
  L-aspartate + H(+) = beta-alanine + CO2 [RHEA:19497]

Pathway: (R)-pantothenate biosynthesis (cofactor biosynthesis) in Lactiplantibacillus mudanjiangensis.
